One subsystem of AGORA2 Mageeibacillus indolicus 0009 5, a genome-scale metabolic model of Mageeibacillus indolicus 0009 5, version 2.01: 3 reactions and 2 genes.
Reactions are grouped by the subsystem they have in other AGORA2 strains.

- L-Glutamate 5-semialdehyde → 1-Pyrroline-5-carboxylate + H2O + H+ in the cytoplasm. L-Glutamate 5-Semialdehyde Dehydratase (Spontaneous), no gene assigned.
- Carbamoyl phosphate + Ornithine ⇌ L-citrulline + H+ + phosphate in the cytoplasm. ornithine carbamoyltransferase (EC 2.1.3.3), encoded by HMPREF1632_RS07340.
- S-Adenosylmethioninamine + Putrescine → 5-Methylthioadenosine + H+ + Spermidine in the cytoplasm. Spermidine Synthase (EC 2.5.1.16), encoded by HMPREF1632_RS05850.

Subsystem: Urea cycle